Isopentenyl diphosphate biosynthesis via DXP pathway in Eragrostis curvula

Class: Isoprenoid biosynthesis. Proteins placed by automatic annotation (unreviewed entries).

Sub-pathway: isopentenyl diphosphate from 1-deoxy-D-xylulose 5-phosphate
Step 1 of 6: 1-deoxy-D-xylulose-5-phosphate reductoisomerase (EC 1.1.1.267). Genes: EJB05_31970 (A0A5J9UEX7)
  2-C-methyl-D-erythritol 4-phosphate + NADP(+) = 1-deoxy-D-xylulose 5-phosphate + NADPH + H(+) [RHEA:13717]
Step 4 of 6: 2-C-methyl-D-erythritol 2,4-cyclodiphosphate synthase (EC 4.6.1.12). Genes: EJB05_19517 (A0A5J9UXL0)
  4-CDP-2-C-methyl-D-erythritol 2-phosphate = 2-C-methyl-D-erythritol 2,4-cyclic diphosphate + CMP [RHEA:23864]

Not placed at a step:
Other members. Genes: EJB05_50336 (A0A5J9SYF8), EJB05_18182 (A0A5J9VLC4)
